Porphyrin metabolism - Paracoccus qomolangmaensis
KEGG pathway pqo00860
Organism: Paracoccus qomolangmaensis (Prokaryotes > Bacteria > Alphaproteobacteria > Paracoccus)
Projected from a reference pathway through KEGG orthologs, so not all of it need apply to this organism.
Only part of this genome's gene assignments is listed here.
Class: Metabolism > Metabolism of cofactors and vitamins

Porphyrins are a group of chemical compounds with the backbone ring structure consisting of four linked pyrrole units. Metal complexes of porphyrins, as well as those of corrinoids with the one-carbon shorter ring structure, play important biological roles. They include iron-containing heme, magnesium-containing chlorophyll, nickel-containing coenzyme F430 and cobalt-containing cobamide (such as vitamin B12 coenzyme) as shown in this map.

Reactions:
Hydrogenobyrinate a,c diamide => Cob(II)yrinate a,c diamide. Hydrogenobyrinate a,c diamide + Cobalt ion + ATP + H2O <=> Cob(II)yrinate a,c diamide + Orthophosphate + ADP + H+ (R05227, EC 6.6.1.2). Catalysed by cobaltochelatase CobT: cobT (PXD02_12590).
L-Glutamate => L-Glutamyl-tRNA(Glu). tRNA(Glu) + L-Glutamate + ATP <=> L-Glutamyl-tRNA(Glu) + Diphosphate + AMP (R05578, EC 6.1.1.17). Catalysed by glutamyl-tRNA synthetase: gltX (PXD02_13325), gltX (PXD02_15970).
5-Aminolevulinate => Porphobilinogen. 2 5-Aminolevulinate <=> Porphobilinogen + 2 H2O (R00036, EC 4.2.1.24). Catalysed by porphobilinogen synthase: hemB (PXD02_11475).
Glycine => 5-Aminolevulinate. Succinyl-CoA + Glycine <=> 5-Aminolevulinate + CoA + CO2 (R00830, EC 2.3.1.37). Catalysed by 5-aminolevulinate synthase: hemA (PXD02_12385).
Fe2+ => Fe3+. Oxygen + 4 Fe2+ + 4 H+ <=> 4 Fe3+ + 2 H2O (R00078, EC 1.16.3.1). Catalysed by bacterioferritin: bfr (PXD02_04925).
Heme => Heme O. Heme + H2O + trans,trans-Farnesyl diphosphate <=> Heme O + Diphosphate (R07411, EC 2.5.1.141). Catalysed by heme o synthase: cyoE (PXD02_13040).
